Organism: Halapricum salinum CBA1105, genome GCF_004799665.1 (Euryarchaeota); 7 of 12 orthologous groups of one pathway present.

- MenF, Isochorismate synthase (COG1169; EC 5.4.4.2): DV733_RS13795 (WP_049992575.1, 448 aa)
- MenD, 2-succinyl-5-enolpyruvyl-6-hydroxy-3-cyclohexene-1-carboxylate synthase (COG1165; EC 2.2.1.9): DV733_RS13790 (WP_049992574.1, 585 aa)
- MenH, 2-succinyl-6-hydroxy-2,4-cyclohexadiene-1-carboxylate synthase (COG0596; EC 4.2.99.20): DV733_RS03600 (WP_049993826.1, 313 aa), DV733_RS05665 (WP_049994211.1, 259 aa), DV733_RS05930 (WP_049995625.1, 263 aa), DV733_RS09810 (WP_049994864.1, 289 aa), DV733_RS12760 (WP_049994346.1, 257 aa), DV733_RS14070 (WP_049992625.1, 313 aa), DV733_RS16510 (WP_049993066.1, 275 aa), DV733_RS16580 (WP_049993079.1, 267 aa)
- MenE/FadK, O-succinylbenzoic acid-CoA ligase (COG0318; EC 6.2.1.26): DV733_RS00840 (WP_049993302.1, 498 aa), DV733_RS16515 (WP_049993067.1, 544 aa)
- MenB, 1,4-dihydroxy-2-naphthoyl-CoA synthase (COG0447; EC 4.1.3.36): DV733_RS13780 (WP_049992572.1, 319 aa)
- FadM, 1,4-dihydroxy-2-naphthoyl-CoA hydrolase (COG0824; EC 3.1.2.28): DV733_RS07890 (WP_049995214.1, 138 aa)
- MenA, 1,4-dihydroxy-2-naphthoate polyprenyltransferase (COG1575; EC 2.5.1.74): DV733_RS00830 (WP_049993300.1, 311 aa), DV733_RS15410 (WP_079979448.1, 283 aa)
Not found in this genome: MenC (COG1441), MqnA (COG1427), Add (COG1816), MtnN (COG0775), MqnD (COG2107)

Pathway or system: Menaquinone biosynthesis.
